Organism: Oryza sativa japonica Nipponbare
Source: RiceCyc 3.0 (computationally predicted pathway/genome database)

Steps:
1. dihydrokaempferol + NADPH + O2 => dihydroquercetin + NADP+ + H2O (EC 1.14.13.21)
   no enzyme is linked to this step in the database
2. eriodictyol + O2 + α-ketoglutarate => dihydroquercetin + CO2 + succinate (EC 1.14.11.9)
   no enzyme is linked to this step in the database
3. dihydroquercetin + NADPH => leucocyanidin + NADP+ (EC 1.1.1.219)
   enzyme: dihydroflavonol-4-reductase, putative, encoded by LOC_Os09g09230.1 (LOC_OS09G09230.1)
   follows step 1
4. dihydrokaempferol + NADPH => leucopelargonidin + NADP+ (EC 1.1.1.219)
   enzyme: dihydroflavonol-4-reductase, putative, encoded by LOC_Os09g09230.1 (LOC_OS09G09230.1)
   enzyme: dihydrokaempferol 4-reductase, encoded by LOC_Os04g53830.1 (LOC_OS04G53830.1), LOC_Os01g44260.1 (LOC_OS01G44260.1)

Genes (3): LOC_Os09g09230.1, LOC_Os04g53830.1, LOC_Os01g44260.1

This is the pathway leucopelargonidin and leucocyanidin biosynthesis

Identifier: PWY1F-823
Pathway class: Leucoanthocyanidins (flavan-3,4-diols)
Linked pathways: leucodelphinidin -> proanthocyanidin biosynthesis from flavanols -> anthocyanin biosynthesis (pelargonidin 3-O-glucoside, cyanidin 3-O-glucoside); leucocyanidin -> proanthocyanidin biosynthesis from flavanols -> anthocyanin biosynthesis (pelargonidin 3-O-glucoside, cyanidin 3-O-glucoside); leucopelargonidin -> proanthocyanidin biosynthesis from flavanols -> anthocyanin biosynthesis (pelargonidin 3-O-glucoside, cyanidin 3-O-glucoside); dihydrokaempferol -> leucodelphinidin biosynthesis -> flavonoid biosynthesis; eriodictyol -> leucodelphinidin biosynthesis; naringenin -> flavonoid biosynthesis
Expected taxonomic range: Magnoliophyta
Evidence: computational
